# Protein biosynthesis > aminoacyl-tRNA synthetase activities > histidine-tRNA ligase

Organism: Populus trichocarpa
Source: MapMan bin assignment (PLAZA 5.0)

Genes assigned to this bin (2):
- LOC7455249 (histidine--tRNA ligase, cytoplasmic)
- LOC18100157 (histidine--tRNA ligase, chloroplastic/mitochondrial)

Identifier: 17.2.10
Parent bin: Protein biosynthesis > aminoacyl-tRNA synthetase activities
